Threonine biosynthesis in Xanthobacter dioxanivorans YN2

Genome GCF_016807805.1 (Alphaproteobacteria); 2 of 3 orthologous groups present.

- SrkA, Homoserine kinase (COG2334; EC 2.7.1.39): EZH22_RS03435 (WP_203194379.1, 321 aa), EZH22_RS05625 (WP_203196395.1, 325 aa), EZH22_RS05885 (WP_203194809.1, 367 aa)
  L-homoserine + ATP = O-phospho-L-homoserine + ADP + H(+)
- ThrC, Threonine synthase (COG0498; EC 4.2.3.1): EZH22_RS18145 (WP_203191901.1, 470 aa)
  O-phospho-L-homoserine + H2O = L-threonine + phosphate
Not found in this genome: ThrB (COG0083)
